Osmoregulated periplasmic glucan (OPG) biosynthesis in Komagataeibacter sucrofermentans

Class: Glycan metabolism. Proteins placed by automatic annotation (unreviewed entries).

Other members. Genes: CFR77_10640 (A0A318QFZ5)
